MapMan bin: Phytohormone action > salicylic acid > biosynthesis
Species: Anthoceros agrestis
Database: MapMan bin assignment (PLAZA 5.0)
Identifier: 11.8.1
Parent bin: Phytohormone action > salicylic acid
Child terms with annotated genes: Phytohormone action > salicylic acid > biosynthesis > isochorismate synthase (1)

Phytohormone action > salicylic acid > biosynthesis > isochorismate synthase (1):
AagrBONN_evm.TU.Sc2ySwM_228.2269
